Organism: Actinidia chinensis
Source: MapMan bin assignment (PLAZA 5.0)

Genes assigned to this bin (2):
- Actinidia09483
- Actinidia23724

MapMan bin: Protein homeostasis > ubiquitin-proteasome system > N-degron pathways > Arg/N-degron pathway > Arg/N-recognin activities > type-II-residues E3 ubiquitin ligase (PRT1)
Identifier: 19.2.1.2.2.2
Parent bin: Protein homeostasis > ubiquitin-proteasome system > N-degron pathways > Arg/N-degron pathway > Arg/N-recognin activities
